(R)-pantothenate biosynthesis in Shigella sonnei Ss046

Class: Cofactor biosynthesis. Proteins placed by automatic annotation (unreviewed entries).

Sub-pathway: (R)-pantoate from 3-methyl-2-oxobutanoate
Step 2 of 2: 2-dehydropantoate 2-reductase (EC 1.1.1.169). Genes: apbA (SSON_0402, Q3Z4Y4)
  (R)-pantoate + NADP(+) = 2-dehydropantoate + NADPH + H(+) [RHEA:16233]
